AMP biosynthesis via salvage pathway in Kibdelosporangium phytohabitans

Class: Purine metabolism. Proteins placed by automatic annotation (unreviewed entries).

Sub-pathway: AMP from ADP
Step 1 of 1: adenylate kinase (EC 2.7.4.3). Genes: adk (AOZ06_49650, A0A0N9IEM7)
  AMP + ATP = 2 ADP [RHEA:12973]

Sub-pathway: AMP from adenine
Step 1 of 1: adenine phosphoribosyltransferase (EC 2.4.2.7). Genes: apt (AOZ06_36995, A0A0N7F4L0)
  AMP + diphosphate = 5-phospho-alpha-D-ribose 1-diphosphate + adenine [RHEA:16609]
